Cell wall organisation > callose > regulatory beta-1,3 glucanase (pdBG)
Oryza sativa Kitaake, MapMan bin assignment (PLAZA 5.0)

Identifier: 21.7.2
Parent bin: Cell wall organisation > callose

Genes assigned to this bin (3):
- OsKitaake03g093200
- OsKitaake07g157000
- OsKitaake07g203200
